Pathway: Glycolysis / Gluconeogenesis - Allobrachymonas wangyanguii
KEGG pathway bwn00010
Organism: Allobrachymonas wangyanguii (Prokaryotes > Bacteria > Betaproteobacteria > Allobrachymonas)
Derived from the reference map by orthology, which does not show that the pathway is active here.
Only part of this genome's gene assignments is listed here.
Class: Metabolism > Carbohydrate metabolism

Pyruvate oxidation, pyruvate => acetyl-CoA (module M00307, complete in this genome):
Step 1: Pyruvate + Thiamin diphosphate => 2-(alpha-Hydroxyethyl)thiamine diphosphate. Pyruvate + Thiamin diphosphate <=> 2-(alpha-Hydroxyethyl)thiamine diphosphate + CO2 (R00014, EC 1.2.4.1). Catalysed by pyruvate dehydrogenase E1 component: aceE (ACI3EV_06400).
Step 2: 2-(alpha-Hydroxyethyl)thiamine diphosphate + Enzyme N6-(lipoyl)lysine <=> [Dihydrolipoyllysine-residue acetyltransferase] S-acetyldihydrolipoyllysine + Thiamin diphosphate (R03270, EC 1.2.4.1). Catalysed by pyruvate dehydrogenase E1 component: aceE.
Step 3: [Dihydrolipoyllysine-residue acetyltransferase] S-acetyldihydrolipoyllysine <=> Acetyl-CoA + Enzyme N6-(dihydrolipoyl)lysine. Acetyl-CoA + Enzyme N6-(dihydrolipoyl)lysine <=> CoA + [Dihydrolipoyllysine-residue acetyltransferase] S-acetyldihydrolipoyllysine (R02569, EC 2.3.1.12). Catalysed by pyruvate dehydrogenase E2 component (dihydrolipoyllysine-residue acetyltransferase): aceF (ACI3EV_06405).
- Alternative to steps 1-3: Pyruvate => Acetyl-CoA. Pyruvate + CoA + NAD+ <=> Acetyl-CoA + CO2 + NADH + H+ (R00209, EC 1.2.1.104). Catalysed by pyruvate dehydrogenase E1 component: aceE; dihydrolipoyl dehydrogenase: lpdA (ACI3EV_06410), lpdA (ACI3EV_06445); pyruvate dehydrogenase E2 component (dihydrolipoyllysine-residue acetyltransferase): aceF.
Step 4: Enzyme N6-(dihydrolipoyl)lysine <=> Enzyme N6-(lipoyl)lysine. Enzyme N6-(dihydrolipoyl)lysine + NAD+ <=> Enzyme N6-(lipoyl)lysine + NADH + H+ (R07618, EC 1.8.1.4). Catalysed by dihydrolipoyl dehydrogenase: lpdA.

Glycolysis (Embden-Meyerhof pathway), glucose => pyruvate (module M00001, partly present):
Step 1: alpha-D-Glucose => alpha-D-Glucose 6-phosphate. Reaction R01786 or R02189 or R09085.
Step 2: alpha-D-Glucose 6-phosphate <=> D-Fructose 6-phosphate (R13199, EC 5.3.1.9). Catalysed by glucose-6-phosphate isomerase: pgi (ACI3EV_01635), pgi (ACI3EV_02150).
Step 3: D-Fructose 6-phosphate => D-Fructose 1,6-bisphosphate. Reaction R00756 or R05805.
Step 4: D-Fructose 1,6-bisphosphate <=> Glycerone phosphate + D-Glyceraldehyde 3-phosphate (R01068, EC 4.1.2.13). Catalysed by fructose-bisphosphate aldolase, class II: fba (ACI3EV_00160).
Step 5: Glycerone phosphate <=> D-Glyceraldehyde 3-phosphate. Reaction R01015.
Step 6: D-Glyceraldehyde 3-phosphate <=> 3-Phospho-D-glyceroyl phosphate. D-Glyceraldehyde 3-phosphate + Orthophosphate + NAD+ <=> 3-Phospho-D-glyceroyl phosphate + NADH + H+ (R01061, EC 1.2.1.12). Catalysed by glyceraldehyde 3-phosphate dehydrogenase (phosphorylating): gap (ACI3EV_00970).
Step 7: 3-Phospho-D-glyceroyl phosphate <=> 3-Phospho-D-glycerate. Reaction R01512.
Step 8: 3-Phospho-D-glycerate <=> 2-Phospho-D-glycerate. 2-Phospho-D-glycerate <=> 3-Phospho-D-glycerate (R01518, EC 5.4.2.11). Catalysed by 2,3-bisphosphoglycerate-dependent phosphoglycerate mutase: gpmA (ACI3EV_05690).
Step 9: 2-Phospho-D-glycerate <=> Phosphoenolpyruvate. 2-Phospho-D-glycerate <=> Phosphoenolpyruvate + H2O (R00658, EC 4.2.1.11). Catalysed by enolase 1/2/3: eno (ACI3EV_02240).
Step 10: Phosphoenolpyruvate => Pyruvate. ATP + Pyruvate <=> ADP + Phosphoenolpyruvate (R00200, EC 2.7.1.40). Catalysed by pyruvate kinase: pyk (ACI3EV_00165).

Further reactions:
- alpha-D-Glucose 6-phosphate <=> beta-D-Glucose 6-phosphate (R02739, EC 5.3.1.9). Catalysed by glucose-6-phosphate isomerase: pgi.
- alpha-D-Glucose 6-phosphate <=> beta-D-Fructose 6-phosphate (R02740, EC 5.3.1.9). Catalysed by glucose-6-phosphate isomerase: pgi.
- Pyruvate <=> Phosphoenolpyruvate. ATP + Pyruvate + Orthophosphate <=> AMP + Phosphoenolpyruvate + Diphosphate (R00206, EC 2.7.9.1). Catalysed by pyruvate, orthophosphate dikinase: ACI3EV_03630.
- Acetate => Acetyl-CoA. ATP + Acetate + CoA <=> AMP + Diphosphate + Acetyl-CoA (R00235, EC 6.2.1.1). Catalysed by acetyl-CoA synthetase: acs (ACI3EV_06260).

Modules complete in this genome:
- Pyruvate oxidation, pyruvate => acetyl-CoA (M00307)
